# Dip2b
Organism: Mus musculus (translated from human by orthology)
Evidence: text mining, prediction, high-throughput screens or automatic expansion of pathway diagrams; not curated as such by hand
Identifier: Q3UH60
Protein name: Disco-interacting protein 2 homolog B

Text-mined or predicted regulation:
- Transcription factors without a cited paper, each regulates transcription of Dip2b: Cebpa, E2f1, Ets1, Fos, Foxa1, Gata2, Gata3, Hnf4a, Prdm14, Stat1, Tal1, Tfap2c [PAZAR, DoRothEA confidence D]; Foxp1 [PAZAR, ReMap, DoRothEA confidence B]; Gata1, Gtf2b, Mafb, Maff, Mafg, Mafk, Ncoa3, Sox11 [ReMap, DoRothEA confidence D]; Mitf [HOCOMOCO, JASPAR, PAZAR, DoRothEA confidence C]; Rad21, Setdb1, Smc3 [ENCODE-proximal]